Reactions with no subsystem in Lelliottia amnigena (part 4 of 4)
Subsystem of Lelliottia_amnigena_S10_bc10_testmultiplegenomes (TheMEMOLab/SalmonMicrobialGenomeAtlas_SMGA), a genome-scale metabolic model of Lelliottia amnigena. It holds 377 reactions and 359 genes.

291. diacylglycerol kinase n C12 0, EC 2.7.1.107
   ATP + 1,2-Diacyl-sn-glycerol (didodecanoyl, n-C12:0) => ADP + 1,2-didodecanoyl-sn-glycerol 3-phosphate  (cytosol)
   Genes: Lelliottia_amnigena_S10_bc10__testmultiplegenomes.RAST.CDS.3152

292. CDP diacylglycerol synthetase n C12 0, EC 2.7.7.41
   CTP + 1,2-didodecanoyl-sn-glycerol 3-phosphate => H+ + Diphosphate + CDP-1,2-didodecanoylglycerol  (cytosol)
   Genes: Lelliottia_amnigena_S10_bc10__testmultiplegenomes.RAST.CDS.3716

293. CDP Diacylglycerol pyrophostatase n C12 0, EC 3.6.1.26
   H2O + CDP-1,2-didodecanoylglycerol => H+ + CMP + 1,2-didodecanoyl-sn-glycerol 3-phosphate  (cytosol)
   Genes: Lelliottia_amnigena_S10_bc10__testmultiplegenomes.RAST.CDS.2715

294. diacylglycerol kinase n C14 0, EC 2.7.1.107
   ATP + 1,2-Diacyl-sn-glycerol (ditetradecanoyl, n-C14:0) => ADP + 1,2-ditetradecanoyl-sn-glycerol 3-phosphate  (cytosol)
   Genes: Lelliottia_amnigena_S10_bc10__testmultiplegenomes.RAST.CDS.3152

295. diacylglycerol kinase n C14 1, EC 2.7.1.107
   ATP + 1,2-Diacyl-sn-glycerol (ditetradec-7-enoyl, n-C14:1) => ADP + 1,2-ditetradec-7-enoyl-sn-glycerol 3-phosphate  (cytosol)
   Genes: Lelliottia_amnigena_S10_bc10__testmultiplegenomes.RAST.CDS.3152

296. CDP diacylglycerol synthetase n C14 1, EC 2.7.7.41
   CTP + 1,2-ditetradec-7-enoyl-sn-glycerol 3-phosphate => H+ + Diphosphate + CDP-1,2-ditetradec-7-enoylglycerol  (cytosol)
   Genes: Lelliottia_amnigena_S10_bc10__testmultiplegenomes.RAST.CDS.3716

297. CDP Diacylglycerol pyrophostatase n C14 1, EC 3.6.1.26
   H2O + CDP-1,2-ditetradec-7-enoylglycerol => H+ + CMP + 1,2-ditetradec-7-enoyl-sn-glycerol 3-phosphate  (cytosol)
   Genes: Lelliottia_amnigena_S10_bc10__testmultiplegenomes.RAST.CDS.2715

298. diacylglycerol kinase n C16 0, EC 2.7.1.107
   ATP + 1,2-Diacyl-sn-glycerol (dihexadecanoyl, n-C16:0) => ADP + 1,2-dihexadecanoyl-sn-glycerol 3-phosphate  (cytosol)
   Genes: Lelliottia_amnigena_S10_bc10__testmultiplegenomes.RAST.CDS.3152

299. CDP diacylglycerol synthetase n C16 0, EC 2.7.7.41
   CTP + 1,2-dihexadecanoyl-sn-glycerol 3-phosphate => H+ + Diphosphate + CDP-1,2-dihexadecanoylglycerol  (cytosol)
   Genes: Lelliottia_amnigena_S10_bc10__testmultiplegenomes.RAST.CDS.3716

300. CDP Diacylglycerol pyrophostatase n C16 0, EC 3.6.1.26
   H2O + CDP-1,2-dihexadecanoylglycerol => H+ + CMP + 1,2-dihexadecanoyl-sn-glycerol 3-phosphate  (cytosol)
   Genes: Lelliottia_amnigena_S10_bc10__testmultiplegenomes.RAST.CDS.2715

301. diacylglycerol kinase n C16 1, EC 2.7.1.107
   ATP + 1,2-Diacyl-sn-glycerol (dihexadec-9-enoyl, n-C16:1) => ADP + 1,2-dihexadec-9-enoyl-sn-glycerol 3-phosphate  (cytosol)
   Genes: Lelliottia_amnigena_S10_bc10__testmultiplegenomes.RAST.CDS.3152

302. CDP diacylglycerol synthetase n C16 1, EC 2.7.7.41
   CTP + 1,2-dihexadec-9-enoyl-sn-glycerol 3-phosphate => H+ + Diphosphate + CDP-1,2-dihexadec-9-enoylglycerol  (cytosol)
   Genes: Lelliottia_amnigena_S10_bc10__testmultiplegenomes.RAST.CDS.3716

303. CDP Diacylglycerol pyrophostatase n C16 1, EC 3.6.1.26
   H2O + CDP-1,2-dihexadec-9-enoylglycerol => H+ + CMP + 1,2-dihexadec-9-enoyl-sn-glycerol 3-phosphate  (cytosol)
   Genes: Lelliottia_amnigena_S10_bc10__testmultiplegenomes.RAST.CDS.2715

304. diacylglycerol kinase n C18 0, EC 2.7.1.107
   ATP + 1,2-Diacyl-sn-glycerol (dioctadecanoyl, n-C18:0) => ADP + 1,2-dioctadecanoyl-sn-glycerol 3-phosphate  (cytosol)
   Genes: Lelliottia_amnigena_S10_bc10__testmultiplegenomes.RAST.CDS.3152

305. CDP diacylglycerol synthetase n C18 0, EC 2.7.7.41
   CTP + 1,2-dioctadecanoyl-sn-glycerol 3-phosphate => H+ + Diphosphate + CDP-1,2-dioctadecanoylglycerol  (cytosol)
   Genes: Lelliottia_amnigena_S10_bc10__testmultiplegenomes.RAST.CDS.3716

306. CDP Diacylglycerol pyrophostatase n C18 0, EC 3.6.1.26
   H2O + CDP-1,2-dioctadecanoylglycerol => H+ + CMP + 1,2-dioctadecanoyl-sn-glycerol 3-phosphate  (cytosol)
   Genes: Lelliottia_amnigena_S10_bc10__testmultiplegenomes.RAST.CDS.2715

307. RXN0 382c, EC 2.7.1.-
   ATP + 1-deoxy-D-xylulose => H+ + ADP + 1-deoxy-D-xylulose 5-phosphate  (cytosol)
   Genes: Lelliottia_amnigena_S10_bc10__testmultiplegenomes.RAST.CDS.3046

308. fatty acid CoA thioesterase tetradecenoate
   H2O + Tetradecenoyl-CoA;(2E)-Tetradecenoyl-CoA => 2 H+ + CoA + Tetradecenoate (n-C14:1)  (cytosol)
   Genes: Lelliottia_amnigena_S10_bc10__testmultiplegenomes.RAST.CDS.3917 or Lelliottia_amnigena_S10_bc10__testmultiplegenomes.RAST.CDS.3918

309. RXN 13418c, EC 1.14.14.5
   O2 + Reduced FMN + Isethionic acid => H2O + H+ + FMN + Sulfite + Glycolaldehyde  (cytosol)
   Genes: Lelliottia_amnigena_S10_bc10__testmultiplegenomes.RAST.CDS.4528

310. FMNH2 dependent monooxygenase ethanesulfonate
   O2 + Reduced FMN + Ethanesulfonate => H2O + H+ + FMN + Acetaldehyde + Sulfite  (cytosol)
   Genes: Lelliottia_amnigena_S10_bc10__testmultiplegenomes.RAST.CDS.4528

311. FMNH2 dependent monooxygenase butanesulfonate, EC 1.14.14.5
   O2 + Reduced FMN + Butanesulfonate => H2O + H+ + FMN + Sulfite + Butanal  (cytosol)
   Genes: Lelliottia_amnigena_S10_bc10__testmultiplegenomes.RAST.CDS.4528

312. FMNH2 dependent monooxygenase sulfoacetate
   O2 + Reduced FMN + Sulfoacetate => H2O + H+ + FMN + Glyoxylate + Sulfite  (cytosol)
   Genes: Lelliottia_amnigena_S10_bc10__testmultiplegenomes.RAST.CDS.4528

313. RXN 13329c
   Ammonium + Glyoxylate => H2O + imogly  (cytosol)
   Genes: unknown gene

314. enterobactin FeIII binding spontaneous
   Enterochelin + Iron (Fe3+) => Fe-enterobactin  (extracellular space)
   Genes: unknown gene

315. GDP mannose mannosyl hydrolase
   H2O + GDP-D-mannose <=> GDP + D-Mannose  (cytosol)
   Genes: Lelliottia_amnigena_S10_bc10__testmultiplegenomes.RAST.CDS.920

316. Gp4G hydrolase
   H2O + gppppg <=> 2 GDP  (cytosol)
   Genes: Lelliottia_amnigena_S10_bc10__testmultiplegenomes.RAST.CDS.3584

317. LPS heptose kinase I LPS core synthesis
   ATP + Heptosyl-heptosyl-kdo2-lipidA => 4 H+ + ADP + Phospho-heptosyl-heptosyl-kdo2-lipidA  (cytosol)
   Genes: unknown gene

318. heptosyltransferase III LPS core synthesis
   ADP-L-glycero-D-manno-heptose + Phospho-heptosyl-heptosyl-kdo2-lipidA <=> ADP + Heptosyl-phospho-heptosyl-heptosyl-kdo2-lipidA  (cytosol)
   Genes: Lelliottia_amnigena_S10_bc10__testmultiplegenomes.RAST.CDS.2992

319. LPS heptose kinase II LPS core synthesis
   ATP + Heptosyl-phospho-heptosyl-heptosyl-kdo2-lipidA => H+ + ADP + Phospho-heptosyl-phospho-heptosyl-heptosyl-kdo2-lipidA  (cytosol)
   Genes: unknown gene

320. 3 deoxy D manno octulosonic acid transferase III LPS core biosynthesis
   CMP-3-deoxy-D-manno-octulosonate + Phospho-heptosyl-phospho-heptosyl-heptosyl-kdo2-lipidA => H+ + CMP + Kdo-phospho-heptosyl-phospho-heptosyl-heptosyl-kdo2-lipidA  (cytosol)
   Genes: unknown gene

321. rhamnosyltransferase I LPS core biosynthesis
   4 H+ + DTDP-L-rhamnose + Kdo-phospho-heptosyl-phospho-heptosyl-heptosyl-kdo2-lipidA => DTDP + Inner core oligosaccharide lipid A (E coli)  (cytosol)
   Genes: unknown gene

322. glucosyltransferase I LPS core synthesis
   UDPglucose + Inner core oligosaccharide lipid A (E coli) => 4 H+ + UDP + Glucosyl-inner core oligosaccharide lipid A  (cytosol)
   Genes: unknown gene

323. galactosyltransferase I LPS core synthesis
   UDPglucose + Glucosyl-inner core oligosaccharide lipid A => UDP + Galactosyl-glucosyl-inner core oligosaccharide lipid A  (cytosol)
   Genes: unknown gene

324. glucosyltransferase II LPS core synthesis
   UDPglucose + Galactosyl-glucosyl-inner core oligosaccharide lipid A => UDP + Glucosyl-galactosyl-glucosyl-inner core oligosaccharide lipid A  (cytosol)
   Genes: unknown gene

325. glucosyltransferase III LPS core synthesis
   UDPglucose + Glucosyl-galactosyl-glucosyl-inner core oligosaccharide lipid A => UDP + Glucosyl-glucosyl-galactosyl-glucosyl-inner core oligosaccharide lipid A  (cytosol)
   Genes: unknown gene

326. heptosyltransferase IV LPS core synthesis
   ADP-L-glycero-D-manno-heptose + Glucosyl-glucosyl-galactosyl-glucosyl-inner core oligosaccharide lipid A => ADP + Core oligosaccharide lipid A  (cytosol)
   Genes: unknown gene

327. lactate oxidation, EC 1.1.2.3
   L-Lactate + Ubiquinone-8 => Pyruvate + Ubiquinol-8  (cytosol)
   Genes: Lelliottia_amnigena_S10_bc10__testmultiplegenomes.RAST.CDS.5421 or Lelliottia_amnigena_S10_bc10__testmultiplegenomes.RAST.CDS.3010

328. Lysophospholipase L2 2 acylglycerophosphotidate n C14 1, EC 3.1.1.5
   H2O + 2-tetradec-7-enoyl-sn-glycerol 3-phosphate => 2 H+ + Glycerol 3-phosphate + Tetradecenoate (n-C14:1)  (cytosol)
   Genes: Lelliottia_amnigena_S10_bc10__testmultiplegenomes.RAST.CDS.2604

329. Lysophospholipase L2 2 acylglycerophosphoethanolamine n C14 1, EC 3.1.1.5
   H2O + 2-Acyl-sn-glycero-3-phosphoethanolamine (n-C14:1) => H+ + Sn-Glycero-3-phosphoethanolamine + Tetradecenoate (n-C14:1)  (cytosol)
   Genes: Lelliottia_amnigena_S10_bc10__testmultiplegenomes.RAST.CDS.2604

330. Lysophospholipase L2 2 acylglycerophosphoglycerol n C14 1, EC 3.1.1.5
   H2O + 2-Acyl-sn-glycero-3-phosphoglycerol (n-C14:1) => H+ + Tetradecenoate (n-C14:1) + Glycerophosphoglycerol  (cytosol)
   Genes: Lelliottia_amnigena_S10_bc10__testmultiplegenomes.RAST.CDS.2604

331. murein D D endopeptidase murein4px4px4p periplasm
   H2O + Three disacharide linked murein units (tetrapeptide crosslinked tetrapeptide (A2pm->D-ala) & tetrapeptide corsslinked tetrapeptide (A2pm->D-ala)) (middle of chain) <=> Three disacharide linked murein units (tetrapeptide crosslinked tetrapeptide (A2pm->D-ala), one uncrosslinked tetrapaptide) (middle of chain)  (cytosol)
   Genes: Lelliottia_amnigena_S10_bc10__testmultiplegenomes.RAST.CDS.4185 or Lelliottia_amnigena_S10_bc10__testmultiplegenomes.RAST.CDS.2178 or Lelliottia_amnigena_S10_bc10__testmultiplegenomes.RAST.CDS.875 or Lelliottia_amnigena_S10_bc10__testmultiplegenomes.RAST.CDS.4393 or Lelliottia_amnigena_S10_bc10__testmultiplegenomes.RAST.CDS.4392 or Lelliottia_amnigena_S10_bc10__testmultiplegenomes.RAST.CDS.874

332. RXN0 5074c, EC 3.6.1.-, 3.6.1.15
   H2O + XTP => H+ + Phosphate + XDP  (cytosol)
   Genes: Lelliottia_amnigena_S10_bc10__testmultiplegenomes.RAST.CDS.3527 or Lelliottia_amnigena_S10_bc10__testmultiplegenomes.RAST.CDS.3526

333. RXN0 5107c, EC 3.6.1.-
   H2O + DTTP => 2 H+ + Diphosphate + DTMP  (cytosol)
   Genes: Lelliottia_amnigena_S10_bc10__testmultiplegenomes.RAST.CDS.1728

334. polyphosphate kinase, EC 2.7.4.1
   ATP + Phosphate <=> ADP + Diphosphate  (cytosol)
   Genes: Lelliottia_amnigena_S10_bc10__testmultiplegenomes.RAST.CDS.1339

335. Sulfate adenyltransferase
   ATP + H2O + GTP + Sulfate => H+ + Phosphate + Diphosphate + GDP + Adenosine 5'-phosphosulfate  (cytosol)
   Genes: Lelliottia_amnigena_S10_bc10__testmultiplegenomes.RAST.CDS.1710 and (Lelliottia_amnigena_S10_bc10__testmultiplegenomes.RAST.CDS.1712 or Lelliottia_amnigena_S10_bc10__testmultiplegenomes.RAST.CDS.1711)

336. Spermidine acetyltransferase N8, EC 2.3.1.57
   Acetyl-CoA + Spermidine => H+ + CoA + N8-Acetylspermidine  (cytosol)
   Genes: Lelliottia_amnigena_S10_bc10__testmultiplegenomes.RAST.CDS.5272 or Lelliottia_amnigena_S10_bc10__testmultiplegenomes.RAST.CDS.5273

337. 6 phospho beta glucosidase
   H2O + salc6p => D-Glucose 6-phosphate + 2 Hydroxymethyl phenol  (cytosol)
   Genes: Lelliottia_amnigena_S10_bc10__testmultiplegenomes.RAST.CDS.4361 or Lelliottia_amnigena_S10_bc10__testmultiplegenomes.RAST.CDS.2599 or Lelliottia_amnigena_S10_bc10__testmultiplegenomes.RAST.CDS.1336 or Lelliottia_amnigena_S10_bc10__testmultiplegenomes.RAST.CDS.2897 or Lelliottia_amnigena_S10_bc10__testmultiplegenomes.RAST.CDS.1844 or Lelliottia_amnigena_S10_bc10__testmultiplegenomes.RAST.CDS.1843 or Lelliottia_amnigena_S10_bc10__testmultiplegenomes.RAST.CDS.1670 or Lelliottia_amnigena_S10_bc10__testmultiplegenomes.RAST.CDS.1023

338. NAD kinase dTTP, EC 2.7.1.23
   NAD+ + DTTP => H+ + NADP+ + DTDP  (cytosol)
   Genes: Lelliottia_amnigena_S10_bc10__testmultiplegenomes.RAST.CDS.1502

339. succinate dehyrdogenase
   FADH2 + Ubiquinone-8 => H+ + FAD + Ubiquinol-8  (cytosol)
   Genes: Lelliottia_amnigena_S10_bc10__testmultiplegenomes.RAST.CDS.4255 or Lelliottia_amnigena_S10_bc10__testmultiplegenomes.RAST.CDS.4256

340. isoheptadecanoyl Diacylglycerol kinase, EC 2.7.1.107
   ATP + 12dihdglyc <=> ADP + pai17  (cytosol)
   Genes: Lelliottia_amnigena_S10_bc10__testmultiplegenomes.RAST.CDS.3152

341. isoheptadecanoyl phosphatidate cytidylyltransferase, EC 2.7.7.41
   CTP + pai17 => H+ + Diphosphate + cdpdihpdecg  (cytosol)
   Genes: Lelliottia_amnigena_S10_bc10__testmultiplegenomes.RAST.CDS.3716

342. anteisoheptadecanoyl Diacylglycerol kinase, EC 2.7.1.107
   ATP + 12daihdglyc <=> ADP + paai17  (cytosol)
   Genes: Lelliottia_amnigena_S10_bc10__testmultiplegenomes.RAST.CDS.3152

343. anteisoheptadecanoyl phosphatidate cytidylyltransferase, EC 2.7.7.41
   CTP + paai17 => H+ + Diphosphate + cdpdaihpdecg  (cytosol)
   Genes: Lelliottia_amnigena_S10_bc10__testmultiplegenomes.RAST.CDS.3716

344. isotetradecanoyl Diacylglycerol kinase, EC 2.7.1.107
   ATP + 12ditdglyc <=> ADP + pai14  (cytosol)
   Genes: Lelliottia_amnigena_S10_bc10__testmultiplegenomes.RAST.CDS.3152

345. isotetradecanoyl phosphatidate cytidylyltransferase, EC 2.7.7.41
   CTP + pai14 => H+ + Diphosphate + cdpditdecg  (cytosol)
   Genes: Lelliottia_amnigena_S10_bc10__testmultiplegenomes.RAST.CDS.3716

346. isopentadecanoyl Diacylglycerol kinase, EC 2.7.1.107
   ATP + 12dipdglyc <=> ADP + pai15  (cytosol)
   Genes: Lelliottia_amnigena_S10_bc10__testmultiplegenomes.RAST.CDS.3152

347. isopentadecanoyl phosphatidate cytidylyltransferase, EC 2.7.7.41
   CTP + pai15 => H+ + Diphosphate + cdpdipdecg  (cytosol)
   Genes: Lelliottia_amnigena_S10_bc10__testmultiplegenomes.RAST.CDS.3716

348. anteisopentadecanoyl Diacylglycerol kinase, EC 2.7.1.107
   ATP + 12daipdglyc <=> ADP + paai15  (cytosol)
   Genes: Lelliottia_amnigena_S10_bc10__testmultiplegenomes.RAST.CDS.3152

349. anteisopentadecanoyl phosphatidate cytidylyltransferase, EC 2.7.7.41
   CTP + paai15 => H+ + Diphosphate + cdpdaipdecg  (cytosol)
   Genes: Lelliottia_amnigena_S10_bc10__testmultiplegenomes.RAST.CDS.3716

350. isohexadecanoyl Diacylglycerol kinase, EC 2.7.1.107
   ATP + 12dixdglyc => ADP + pai16  (cytosol)
   Genes: Lelliottia_amnigena_S10_bc10__testmultiplegenomes.RAST.CDS.3152

351. isohexadecanoyl phosphatidate cytidylyltransferase, EC 2.7.7.41
   CTP + pai16 => H+ + Diphosphate + cdpdihdecg  (cytosol)
   Genes: Lelliottia_amnigena_S10_bc10__testmultiplegenomes.RAST.CDS.3716

352. palmitoyl lipoteichoic acid synthesis n24 linked N acetylglucosamine substituted, EC 2.7.8.-
   24 UDP-N-acetyl-D-glucosamine + palmtca1 <=> 24 UDP + palmtcaacgam  (cytosol)
   Genes: Lelliottia_amnigena_S10_bc10__testmultiplegenomes.RAST.CDS.2645 or Lelliottia_amnigena_S10_bc10__testmultiplegenomes.RAST.CDS.2644

353. myristoyl lipoteichoic acid synthesis n24 linked N acetylglucosamine substituted, EC 2.7.8.-
   24 UDP-N-acetyl-D-glucosamine + myrstca1 <=> 24 UDP + myrstcaacgam  (cytosol)
   Genes: Lelliottia_amnigena_S10_bc10__testmultiplegenomes.RAST.CDS.2645 or Lelliottia_amnigena_S10_bc10__testmultiplegenomes.RAST.CDS.2644

354. stearoyl lipoteichoic acid synthesis n24 linked N acetylglucosamine substituted, EC 2.7.8.-
   24 UDP-N-acetyl-D-glucosamine + sttca1 <=> 24 UDP + sttcaacgam  (cytosol)
   Genes: Lelliottia_amnigena_S10_bc10__testmultiplegenomes.RAST.CDS.2644 or Lelliottia_amnigena_S10_bc10__testmultiplegenomes.RAST.CDS.2645

355. isotetradecanoyl lipoteichoic acid synthesis n24 linked N acetylglucosamine substituted, EC 2.7.8.-
   24 UDP-N-acetyl-D-glucosamine + i14tca1 <=> 24 UDP + i14tcaacgam  (cytosol)
   Genes: Lelliottia_amnigena_S10_bc10__testmultiplegenomes.RAST.CDS.2645 or Lelliottia_amnigena_S10_bc10__testmultiplegenomes.RAST.CDS.2644

356. isopentadecanoyl lipoteichoic acid synthesis n24 linked N acetylglucosamine substituted, EC 2.7.8.-
   24 UDP-N-acetyl-D-glucosamine + i15tca1 <=> 24 UDP + i15tcaacgam  (cytosol)
   Genes: Lelliottia_amnigena_S10_bc10__testmultiplegenomes.RAST.CDS.2645 or Lelliottia_amnigena_S10_bc10__testmultiplegenomes.RAST.CDS.2644

357. anteisopentadecanoyl lipoteichoic acid synthesis n24 linked N acetylglucosamine substituted, EC 2.7.8.-
   24 UDP-N-acetyl-D-glucosamine + ai15tca1 <=> 24 UDP + ai15tcaacgam  (cytosol)
   Genes: Lelliottia_amnigena_S10_bc10__testmultiplegenomes.RAST.CDS.2644 or Lelliottia_amnigena_S10_bc10__testmultiplegenomes.RAST.CDS.2645

358. isohexadecanoyl lipoteichoic acid synthesis n24 linked N acetylglucosamine substituted, EC 2.7.8.-
   24 UDP-N-acetyl-D-glucosamine + i16tca1 <=> 24 UDP + i16tcaacgam  (cytosol)
   Genes: Lelliottia_amnigena_S10_bc10__testmultiplegenomes.RAST.CDS.2644 or Lelliottia_amnigena_S10_bc10__testmultiplegenomes.RAST.CDS.2645

359. 4 phosphonooxythreonine NAD oxidoreductase, EC 1.1.1.262
   NAD+ + O-Phospho-4-hydroxy-L-threonine => CO2 + NADH + 3a2opp  (cytosol)
   Genes: Lelliottia_amnigena_S10_bc10__testmultiplegenomes.RAST.CDS.3587

360. Methyltransferase, EC 2.1.1.-
   S-Adenosyl-L-methionine + thglu => H+ + S-Adenosyl-L-homocysteine + 5mthglu  (cytosol)
   Genes: Lelliottia_amnigena_S10_bc10__testmultiplegenomes.RAST.CDS.2601 or Lelliottia_amnigena_S10_bc10__testmultiplegenomes.RAST.CDS.171

361. malonate carboxy lyase biotin independentbiotin dependent, EC 4.1.1.88, 4.1.1.89
   H+ + Malonate; propanedioate => CO2 + Acetate  (cytosol)
   Genes: Lelliottia_amnigena_S10_bc10__testmultiplegenomes.RAST.CDS.2362 or Lelliottia_amnigena_S10_bc10__testmultiplegenomes.RAST.CDS.2365 or Lelliottia_amnigena_S10_bc10__testmultiplegenomes.RAST.CDS.2363 or Lelliottia_amnigena_S10_bc10__testmultiplegenomes.RAST.CDS.2361

362. methionyl aminopeptidase
   H2O + Glycylproline => Glycine + L-Proline  (cytosol)
   Genes: (Lelliottia_amnigena_S10_bc10__testmultiplegenomes.RAST.CDS.4583 or Lelliottia_amnigena_S10_bc10__testmultiplegenomes.RAST.CDS.3708 or Lelliottia_amnigena_S10_bc10__testmultiplegenomes.RAST.CDS.4584) or Lelliottia_amnigena_S10_bc10__testmultiplegenomes.RAST.CDS.4381 or (Lelliottia_amnigena_S10_bc10__testmultiplegenomes.RAST.CDS.4525 or Lelliottia_amnigena_S10_bc10__testmultiplegenomes.RAST.CDS.4524) or (Lelliottia_amnigena_S10_bc10__testmultiplegenomes.RAST.CDS.2213 or Lelliottia_amnigena_S10_bc10__testmultiplegenomes.RAST.CDS.1331 or Lelliottia_amnigena_S10_bc10__testmultiplegenomes.RAST.CDS.1332 or Lelliottia_amnigena_S10_bc10__testmultiplegenomes.RAST.CDS.1330) or Lelliottia_amnigena_S10_bc10__testmultiplegenomes.RAST.CDS.4381 or Lelliottia_amnigena_S10_bc10__testmultiplegenomes.RAST.CDS.1389

363. proline oxidase, EC 1.5.1.2
   L-Proline + Ubiquinone-8 => H+ + 1-Pyrroline-5-carboxylate + Ubiquinol-8  (cytosol)
   Genes: Lelliottia_amnigena_S10_bc10__testmultiplegenomes.RAST.CDS.4629 or Lelliottia_amnigena_S10_bc10__testmultiplegenomes.RAST.CDS.4628

364. RXN0 6979c, EC 3.4.13.18
   H2O + L alaninylleucine => L-Alanine + L-Leucine  (cytosol)
   Genes: (Lelliottia_amnigena_S10_bc10__testmultiplegenomes.RAST.CDS.4583 or Lelliottia_amnigena_S10_bc10__testmultiplegenomes.RAST.CDS.3708 or Lelliottia_amnigena_S10_bc10__testmultiplegenomes.RAST.CDS.4584) or Lelliottia_amnigena_S10_bc10__testmultiplegenomes.RAST.CDS.4381 or (Lelliottia_amnigena_S10_bc10__testmultiplegenomes.RAST.CDS.4524 or Lelliottia_amnigena_S10_bc10__testmultiplegenomes.RAST.CDS.4525) or (Lelliottia_amnigena_S10_bc10__testmultiplegenomes.RAST.CDS.2213 or Lelliottia_amnigena_S10_bc10__testmultiplegenomes.RAST.CDS.1330 or Lelliottia_amnigena_S10_bc10__testmultiplegenomes.RAST.CDS.1331 or Lelliottia_amnigena_S10_bc10__testmultiplegenomes.RAST.CDS.1332) or Lelliottia_amnigena_S10_bc10__testmultiplegenomes.RAST.CDS.4381 or Lelliottia_amnigena_S10_bc10__testmultiplegenomes.RAST.CDS.1389

365. Protein biosynthesis
   => proteinsynth  (cytosol)
   Genes: (Lelliottia_amnigena_S10_bc10__testmultiplegenomes.RAST.CDS.2308 and Lelliottia_amnigena_S10_bc10__testmultiplegenomes.RAST.CDS.2215 and Lelliottia_amnigena_S10_bc10__testmultiplegenomes.RAST.CDS.2309 and Lelliottia_amnigena_S10_bc10__testmultiplegenomes.RAST.CDS.3053 and (Lelliottia_amnigena_S10_bc10__testmultiplegenomes.RAST.CDS.3051 or Lelliottia_amnigena_S10_bc10__testmultiplegenomes.RAST.CDS.3052) and Lelliottia_amnigena_S10_bc10__testmultiplegenomes.RAST.CDS.2323 and Lelliottia_amnigena_S10_bc10__testmultiplegenomes.RAST.CDS.3709 and Lelliottia_amnigena_S10_bc10__testmultiplegenomes.RAST.CDS.2326 and Lelliottia_amnigena_S10_bc10__testmultiplegenomes.RAST.CDS.2313 and Lelliottia_amnigena_S10_bc10__testmultiplegenomes.RAST.CDS.4868 and Lelliottia_amnigena_S10_bc10__testmultiplegenomes.RAST.CDS.1491 and (Lelliottia_amnigena_S10_bc10__testmultiplegenomes.RAST.CDS.1362 or Lelliottia_amnigena_S10_bc10__testmultiplegenomes.RAST.CDS.1361 or Lelliottia_amnigena_S10_bc10__testmultiplegenomes.RAST.CDS.1360) and Lelliottia_amnigena_S10_bc10__testmultiplegenomes.RAST.CDS.1647 and Lelliottia_amnigena_S10_bc10__testmultiplegenomes.RAST.CDS.2320 and Lelliottia_amnigena_S10_bc10__testmultiplegenomes.RAST.CDS.1830 and Lelliottia_amnigena_S10_bc10__testmultiplegenomes.RAST.CDS.2341 and Lelliottia_amnigena_S10_bc10__testmultiplegenomes.RAST.CDS.2055 and Lelliottia_amnigena_S10_bc10__testmultiplegenomes.RAST.CDS.2314 and Lelliottia_amnigena_S10_bc10__testmultiplegenomes.RAST.CDS.2184 and Lelliottia_amnigena_S10_bc10__testmultiplegenomes.RAST.CDS.3094 and Lelliottia_amnigena_S10_bc10__testmultiplegenomes.RAST.CDS.595 and Lelliottia_amnigena_S10_bc10__testmultiplegenomes.RAST.CDS.4522 and (Lelliottia_amnigena_S10_bc10__testmultiplegenomes.RAST.CDS.3450 or Lelliottia_amnigena_S10_bc10__testmultiplegenomes.RAST.CDS.2385) and Lelliottia_amnigena_S10_bc10__testmultiplegenomes.RAST.CDS.2329 and Lelliottia_amnigena_S10_bc10__testmultiplegenomes.RAST.CDS.2315 and Lelliottia_amnigena_S10_bc10__testmultiplegenomes.RAST.CDS.2330 and Lelliottia_amnigena_S10_bc10__testmultiplegenomes.RAST.CDS.5000 and Lelliottia_amnigena_S10_bc10__testmultiplegenomes.RAST.CDS.4872 and Lelliottia_amnigena_S10_bc10__testmultiplegenomes.RAST.CDS.2328 and Lelliottia_amnigena_S10_bc10__testmultiplegenomes.RAST.CDS.2183 and Lelliottia_amnigena_S10_bc10__testmultiplegenomes.RAST.CDS.3308 and Lelliottia_amnigena_S10_bc10__testmultiplegenomes.RAST.CDS.4197 and Lelliottia_amnigena_S10_bc10__testmultiplegenomes.RAST.CDS.2312 and Lelliottia_amnigena_S10_bc10__testmultiplegenomes.RAST.CDS.3093 and Lelliottia_amnigena_S10_bc10__testmultiplegenomes.RAST.CDS.2317 and Lelliottia_amnigena_S10_bc10__testmultiplegenomes.RAST.CDS.3999 and Lelliottia_amnigena_S10_bc10__testmultiplegenomes.RAST.CDS.2234 and Lelliottia_amnigena_S10_bc10__testmultiplegenomes.RAST.CDS.4713 and Lelliottia_amnigena_S10_bc10__testmultiplegenomes.RAST.CDS.1004 and Lelliottia_amnigena_S10_bc10__testmultiplegenomes.RAST.CDS.4482 and Lelliottia_amnigena_S10_bc10__testmultiplegenomes.RAST.CDS.2316 and Lelliottia_amnigena_S10_bc10__testmultiplegenomes.RAST.CDS.3568 and Lelliottia_amnigena_S10_bc10__testmultiplegenomes.RAST.CDS.2321 and Lelliottia_amnigena_S10_bc10__testmultiplegenomes.RAST.CDS.3307 and Lelliottia_amnigena_S10_bc10__testmultiplegenomes.RAST.CDS.2307 and Lelliottia_amnigena_S10_bc10__testmultiplegenomes.RAST.CDS.2322 and Lelliottia_amnigena_S10_bc10__testmultiplegenomes.RAST.CDS.2980 and Lelliottia_amnigena_S10_bc10__testmultiplegenomes.RAST.CDS.2299 and Lelliottia_amnigena_S10_bc10__testmultiplegenomes.RAST.CDS.585 and (Lelliottia_amnigena_S10_bc10__testmultiplegenomes.RAST.CDS.3948 or Lelliottia_amnigena_S10_bc10__testmultiplegenomes.RAST.CDS.2310) and (Lelliottia_amnigena_S10_bc10__testmultiplegenomes.RAST.CDS.1262 or Lelliottia_amnigena_S10_bc10__testmultiplegenomes.RAST.CDS.1263) and (Lelliottia_amnigena_S10_bc10__testmultiplegenomes.RAST.CDS.3947 or Lelliottia_amnigena_S10_bc10__testmultiplegenomes.RAST.CDS.2694) and Lelliottia_amnigena_S10_bc10__testmultiplegenomes.RAST.CDS.1494 and Lelliottia_amnigena_S10_bc10__testmultiplegenomes.RAST.CDS.2340 and Lelliottia_amnigena_S10_bc10__testmultiplegenomes.RAST.CDS.4873 and Lelliottia_amnigena_S10_bc10__testmultiplegenomes.RAST.CDS.4870 and Lelliottia_amnigena_S10_bc10__testmultiplegenomes.RAST.CDS.2847 and Lelliottia_amnigena_S10_bc10__testmultiplegenomes.RAST.CDS.4871 and Lelliottia_amnigena_S10_bc10__testmultiplegenomes.RAST.CDS.2331 and Lelliottia_amnigena_S10_bc10__testmultiplegenomes.RAST.CDS.2979 and Lelliottia_amnigena_S10_bc10__testmultiplegenomes.RAST.CDS.2325 and Lelliottia_amnigena_S10_bc10__testmultiplegenomes.RAST.CDS.3305 and Lelliottia_amnigena_S10_bc10__testmultiplegenomes.RAST.CDS.2305 and Lelliottia_amnigena_S10_bc10__testmultiplegenomes.RAST.CDS.2235 and Lelliottia_amnigena_S10_bc10__testmultiplegenomes.RAST.CDS.2324 and Lelliottia_amnigena_S10_bc10__testmultiplegenomes.RAST.CDS.3566 and Lelliottia_amnigena_S10_bc10__testmultiplegenomes.RAST.CDS.2319 and Lelliottia_amnigena_S10_bc10__testmultiplegenomes.RAST.CDS.2164 and Lelliottia_amnigena_S10_bc10__testmultiplegenomes.RAST.CDS.2318 and Lelliottia_amnigena_S10_bc10__testmultiplegenomes.RAST.CDS.2327 and Lelliottia_amnigena_S10_bc10__testmultiplegenomes.RAST.CDS.2332) or (Lelliottia_amnigena_S10_bc10__testmultiplegenomes.RAST.CDS.3734 or Lelliottia_amnigena_S10_bc10__testmultiplegenomes.RAST.CDS.3733) or Lelliottia_amnigena_S10_bc10__testmultiplegenomes.RAST.CDS.1093 or Lelliottia_amnigena_S10_bc10__testmultiplegenomes.RAST.CDS.3092 or Lelliottia_amnigena_S10_bc10__testmultiplegenomes.RAST.CDS.3095

366. DNA replication
   => dnarep  (cytosol)
   Genes: Lelliottia_amnigena_S10_bc10__testmultiplegenomes.RAST.CDS.3757 or (Lelliottia_amnigena_S10_bc10__testmultiplegenomes.RAST.CDS.2848 and Lelliottia_amnigena_S10_bc10__testmultiplegenomes.RAST.CDS.1113 and (Lelliottia_amnigena_S10_bc10__testmultiplegenomes.RAST.CDS.3726 or Lelliottia_amnigena_S10_bc10__testmultiplegenomes.RAST.CDS.3725) and (Lelliottia_amnigena_S10_bc10__testmultiplegenomes.RAST.CDS.286 or Lelliottia_amnigena_S10_bc10__testmultiplegenomes.RAST.CDS.287 or Lelliottia_amnigena_S10_bc10__testmultiplegenomes.RAST.CDS.285) and Lelliottia_amnigena_S10_bc10__testmultiplegenomes.RAST.CDS.2695 and Lelliottia_amnigena_S10_bc10__testmultiplegenomes.RAST.CDS.4723 and Lelliottia_amnigena_S10_bc10__testmultiplegenomes.RAST.CDS.4195 and Lelliottia_amnigena_S10_bc10__testmultiplegenomes.RAST.CDS.2849 and Lelliottia_amnigena_S10_bc10__testmultiplegenomes.RAST.CDS.2851 and Lelliottia_amnigena_S10_bc10__testmultiplegenomes.RAST.CDS.3171 and (Lelliottia_amnigena_S10_bc10__testmultiplegenomes.RAST.CDS.3962 or Lelliottia_amnigena_S10_bc10__testmultiplegenomes.RAST.CDS.3961)) or (Lelliottia_amnigena_S10_bc10__testmultiplegenomes.RAST.CDS.560 or Lelliottia_amnigena_S10_bc10__testmultiplegenomes.RAST.CDS.819) or (Lelliottia_amnigena_S10_bc10__testmultiplegenomes.RAST.CDS.3594 or Lelliottia_amnigena_S10_bc10__testmultiplegenomes.RAST.CDS.3593) or Lelliottia_amnigena_S10_bc10__testmultiplegenomes.RAST.CDS.3496 or Lelliottia_amnigena_S10_bc10__testmultiplegenomes.RAST.CDS.2214 or Lelliottia_amnigena_S10_bc10__testmultiplegenomes.RAST.CDS.2056

367. RNA transcription
   => rnatrans  (cytosol)
   Genes: Lelliottia_amnigena_S10_bc10__testmultiplegenomes.RAST.CDS.1432 and Lelliottia_amnigena_S10_bc10__testmultiplegenomes.RAST.CDS.2306 and (Lelliottia_amnigena_S10_bc10__testmultiplegenomes.RAST.CDS.3096 or Lelliottia_amnigena_S10_bc10__testmultiplegenomes.RAST.CDS.3099 or Lelliottia_amnigena_S10_bc10__testmultiplegenomes.RAST.CDS.3098 or Lelliottia_amnigena_S10_bc10__testmultiplegenomes.RAST.CDS.3097) and (Lelliottia_amnigena_S10_bc10__testmultiplegenomes.RAST.CDS.3099 or Lelliottia_amnigena_S10_bc10__testmultiplegenomes.RAST.CDS.3097 or Lelliottia_amnigena_S10_bc10__testmultiplegenomes.RAST.CDS.3098 or Lelliottia_amnigena_S10_bc10__testmultiplegenomes.RAST.CDS.3096) and Lelliottia_amnigena_S10_bc10__testmultiplegenomes.RAST.CDS.2168 and Lelliottia_amnigena_S10_bc10__testmultiplegenomes.RAST.CDS.2846 and (Lelliottia_amnigena_S10_bc10__testmultiplegenomes.RAST.CDS.2058 or Lelliottia_amnigena_S10_bc10__testmultiplegenomes.RAST.CDS.2057) and (Lelliottia_amnigena_S10_bc10__testmultiplegenomes.RAST.CDS.1210 or Lelliottia_amnigena_S10_bc10__testmultiplegenomes.RAST.CDS.1211)

368. enterochelin synthase
   3 L-seryl-AMP + 3 (2,3-Dihydroxybenzoyl)adenylate <=> 9 H+ + 6 AMP + Enterochelin  (cytosol)
   Genes: Lelliottia_amnigena_S10_bc10__testmultiplegenomes.RAST.CDS.4103

369. 4 amino 4 deoxy alpha L arabinopyranosyl ditrans octacis undecaprenyl phosphate lipid IVA 4 amino 4 deoxy beta L arabinopyranosyltransferase, EC 2.4.2.43
   2,3,2'3'-Tetrakis(beta-hydroxymyristoyl)-D-glucosaminyl-1,6-beta-D-glucosamine 1,4'-bisphosphate + Undecaprenyl phosphate alpha-L-Ara4N <=> (2Z,6Z,10Z,14Z,18Z,22Z,26Z,30Z,34E,38E)-3,7,11,15,19,23,27,31,35,39,43-undecamethyltetratetraconta-2,6,10,14,18,22,26,30,34,38,42-undecaen-1-yl phosphate + Lipid IIA  (cytosol)
   Genes: Lelliottia_amnigena_S10_bc10__testmultiplegenomes.RAST.CDS.113 or Lelliottia_amnigena_S10_bc10__testmultiplegenomes.RAST.CDS.111 or Lelliottia_amnigena_S10_bc10__testmultiplegenomes.RAST.CDS.112

370. reduced riboflavin NADP plus oxidoreductase, EC 1.5.1.30, 1.5.1.41
   NADP+ + Reduced riboflavin <=> 2 H+ + Riboflavin + NADPH  (cytosol)
   Genes: Lelliottia_amnigena_S10_bc10__testmultiplegenomes.RAST.CDS.2582

371. reduced riboflavin NAD plus oxidoreductase, EC 1.5.1.30, 1.5.1.41
   2 H+ + Riboflavin + NADH <=> NAD+ + Reduced riboflavin  (cytosol)
   Genes: Lelliottia_amnigena_S10_bc10__testmultiplegenomes.RAST.CDS.2582

372. hydrogen ferredoxin oxidoreductase, EC 1.12.7.2, 1.12.99.-
   2 H+ + 2 Reduced ferredoxin <=> Hydrogen + 2 Oxidized ferredoxin  (cytosol)
   Genes: Lelliottia_amnigena_S10_bc10__testmultiplegenomes.RAST.CDS.3995 or Lelliottia_amnigena_S10_bc10__testmultiplegenomes.RAST.CDS.3577 or Lelliottia_amnigena_S10_bc10__testmultiplegenomes.RAST.CDS.3576 or Lelliottia_amnigena_S10_bc10__testmultiplegenomes.RAST.CDS.4427 or Lelliottia_amnigena_S10_bc10__testmultiplegenomes.RAST.CDS.4424

373. Ferredoxin NADP plus oxidoreductase, EC 1.18.1.2
   NADPH + 2 Oxidized ferredoxin => H+ + NADP+ + 2 Reduced ferredoxin  (cytosol)
   Genes: Lelliottia_amnigena_S10_bc10__testmultiplegenomes.RAST.CDS.2709

374. Ferredoxin NADP plus oxidoreductase, EC 1.18.1.2
   H+ + NADP+ + Reduced ferredoxin => NADPH + Oxidized ferredoxin  (cytosol)
   Genes: Lelliottia_amnigena_S10_bc10__testmultiplegenomes.RAST.CDS.2709

375. pyruvate ferredoxin oxidoreductase, EC 1.2.7.1
   H+ + CO2 + Acetyl-CoA + Reduced ferredoxin => Pyruvate + CoA + Oxidized ferredoxin  (cytosol)
   Genes: Lelliottia_amnigena_S10_bc10__testmultiplegenomes.RAST.CDS.205 or Lelliottia_amnigena_S10_bc10__testmultiplegenomes.RAST.CDS.204

376. biotin carboxyl carrier protein carbon dioxide ligase ADP forming, EC 6.3.4.14
   ATP + Bicarbonate + Holocarboxylase (biotin covalent bound to Lys residue of apoC) => H+ + ADP + Phosphate + Apocarboxylase (Lys residue)  (cytosol)
   Genes: Lelliottia_amnigena_S10_bc10__testmultiplegenomes.RAST.CDS.2269 and (Lelliottia_amnigena_S10_bc10__testmultiplegenomes.RAST.CDS.2573 or Lelliottia_amnigena_S10_bc10__testmultiplegenomes.RAST.CDS.2572 or Lelliottia_amnigena_S10_bc10__testmultiplegenomes.RAST.CDS.2574) and Lelliottia_amnigena_S10_bc10__testmultiplegenomes.RAST.CDS.2268

377. Acetyl CoA carbon dioxide ligase ADP forming, EC 6.4.1.2
   Acetyl-CoA + Apocarboxylase (Lys residue) => Malonyl CoA + Holocarboxylase (biotin covalent bound to Lys residue of apoC)  (cytosol)
   Genes: Lelliottia_amnigena_S10_bc10__testmultiplegenomes.RAST.CDS.3727 and Lelliottia_amnigena_S10_bc10__testmultiplegenomes.RAST.CDS.1201